One subsystem of Gut microbiome atlas model msp_1834, a genome-scale metabolic model of unclassified Prevotellaceae (metagenomic species pangenome msp_1834): 7 reactions.
The model file names no subsystems; reactions are grouped by the subsystem or pathway that their identifiers have in BiGG, VMH, KEGG or MetaCyc, so a group may be only a fragment of its pathway.

1. ATP:pyridoxal 5'-phosphotransferase, EC 2.7.1.35
   ATP + Pyridoxal => ADP + Pyridoxal phosphate  (cytosol)

2. Pyridoxine:NADP+ 4-oxidoreductase, EC 1.1.1.65
   NADPH + H+ + Pyridoxal => NADP + Pyridoxol  (cytosol)

3. 4-phospho-D-erythronate:NAD+ 2-oxidoreductase, EC 1.1.1.290
   NAD + 4-Phosphoerythronate <=> NADH + H+ + 2-Oxo-3-hydroxy-4-phosphobutanoate  (cytosol)

4. O-Phospho-4-hydroxy-L-threonine:2-oxoglutarate aminotransferase, EC 2.6.1.52
   2-Oxoglutarate + 4-(Phosphonooxy)-threonine <=> L-Glutamate + 2-Oxo-3-hydroxy-4-phosphobutanoate  (cytosol)

5. NAD-dependent threonine 4-phosphate dehydrogenase, EC 1.1.1.262
   NAD + 4-(Phosphonooxy)-threonine <=> NADH + H+ + 2-Amino-3-oxo-4-phosphonooxybutyrate  (cytosol)

6. rxn05116
   H+ + 2-Amino-3-oxo-4-phosphonooxybutyrate => CO2 + 3-Amino-2-oxopropyl phosphate  (cytosol)

7. pyridoxine 5'-phosphate synthase, EC 2.6.99.2
   1-deoxy-D-xylulose5-phosphate + 3-Amino-2-oxopropyl phosphate => 2 H2O + Phosphate + 2 H+ + Pyridoxine phosphate  (cytosol)

Subsystem: Vitamin B6 metabolism